MapMan bin: Cell cycle organisation > mitosis and meiosis > chromatin condensation > condensin I/II complex
Species: Solanum lycopersicum
Database: MapMan bin assignment (PLAZA 5.0)
Identifier: 13.3.1.1
Parent bin: Cell cycle organisation > mitosis and meiosis > chromatin condensation
Child terms with annotated genes: Cell cycle organisation > mitosis and meiosis > chromatin condensation > condensin I/II complex > component CAP-C/SMC4 (1); Cell cycle organisation > mitosis and meiosis > chromatin condensation > condensin I/II complex > component CAP-E2/SMC2 (2)

Cell cycle organisation > mitosis and meiosis > chromatin condensation > condensin I/II complex > component CAP-C/SMC4 (1):
LOC101244926

Cell cycle organisation > mitosis and meiosis > chromatin condensation > condensin I/II complex > component CAP-E2/SMC2 (2):
Solyc03g093250.2 Solyc03g093260.3
